Organism: Vaccinium macrocarpon
Source: MapMan bin assignment (PLAZA 5.0)

Genes assigned to this bin (1):
- vmacro02855

MapMan bin: Protein homeostasis > ubiquitin-proteasome system > ubiquitin-fold protein deconjugation > ubiquitin deconjugation > UCH deubiquitinase activities > deubiquitinase (UCH1/2)
Identifier: 19.2.3.1.3.1
Parent bin: Protein homeostasis > ubiquitin-proteasome system > ubiquitin-fold protein deconjugation > ubiquitin deconjugation > UCH deubiquitinase activities
